Valine, leucine and isoleucine degradation - Chloracidobacterium validum
KEGG pathway cvl00280
Organism: Chloracidobacterium validum (Prokaryotes > Bacteria > Acidobacteriota > Chloracidobacterium)
Projected from a reference pathway through KEGG orthologs, so not all of it need apply to this organism.
Class: Metabolism > Amino acid metabolism

## Propanoyl-CoA metabolism, propanoyl-CoA => succinyl-CoA (module M00741, partly present)
(1) Propanoyl-CoA => (S)-Methylmalonyl-CoA. Reaction R01859. No gene is listed for this step.
(2) (S)-Methylmalonyl-CoA <=> (R)-Methylmalonyl-CoA. (R)-Methylmalonyl-CoA <=> (S)-Methylmalonyl-CoA (R02765, EC 5.1.99.1). Catalysed by methylmalonyl-CoA/ethylmalonyl-CoA epimerase: mce (J8C06_02395).
(3) (R)-Methylmalonyl-CoA <=> Succinyl-CoA (R00833, EC 5.4.99.2). Catalysed by methylmalonyl-CoA mutase, N-terminal domain: J8C06_09190, J8C06_09435; methylmalonyl-CoA mutase, C-terminal domain: J8C06_00250.

## Further reactions
L-Leucine <=> 4-Methyl-2-oxopentanoate. L-Leucine + 2-Oxoglutarate <=> 4-Methyl-2-oxopentanoate + L-Glutamate (R01090, EC 2.6.1.42). Catalysed by branched-chain amino acid aminotransferase: J8C06_02435, J8C06_09740.
4-Methyl-2-oxopentanoate + Thiamin diphosphate => 3-Methyl-1-hydroxybutyl-ThPP. 4-Methyl-2-oxopentanoate + Thiamin diphosphate <=> 3-Methyl-1-hydroxybutyl-ThPP + CO2 (R07601, EC 1.2.4.4). Catalysed by 2-oxoisovalerate dehydrogenase E1 component: J8C06_09900.
3-Methyl-1-hydroxybutyl-ThPP + Enzyme N6-(lipoyl)lysine <=> [Dihydrolipoyllysine-residue (2-methylpropanoyl)transferase] S-(3-methylbutanoyl)dihydrolipoyllysine + Thiamin diphosphate (R07602, EC 1.2.4.4). Catalysed by 2-oxoisovalerate dehydrogenase E1 component: J8C06_09900.
Enzyme N6-(dihydrolipoyl)lysine => Enzyme N6-(lipoyl)lysine. Enzyme N6-(dihydrolipoyl)lysine + NAD+ <=> Enzyme N6-(lipoyl)lysine + NADH + H+ (R07618, EC 1.8.1.4). Catalysed by dihydrolipoyl dehydrogenase: lpdA (J8C06_11010).
3-Methylbutanoyl-CoA => 3-Methylcrotonyl-CoA. 3-Methylbutanoyl-CoA + FAD <=> 3-Methylcrotonyl-CoA + FADH2 (R04095, EC 1.3.8.7). Catalysed by acyl-CoA dehydrogenase: J8C06_14240.
3-Methylcrotonyl-CoA => 3-Methylglutaconyl-CoA. ATP + 3-Methylcrotonyl-CoA + HCO3- <=> ADP + Orthophosphate + 3-Methylglutaconyl-CoA (R04138, EC 6.4.1.4). Catalysed by 3-methylcrotonyl-CoA carboxylase beta subunit: J8C06_10855.
3-Methyl-2-oxobutanoic acid + Thiamin diphosphate => 2-Methyl-1-hydroxypropyl-ThPP. 3-Methyl-2-oxobutanoic acid + Thiamin diphosphate <=> 2-Methyl-1-hydroxypropyl-ThPP + CO2 (R07599, EC 1.2.4.4). Catalysed by 2-oxoisovalerate dehydrogenase E1 component: J8C06_09900.
2-Methyl-1-hydroxypropyl-ThPP + Enzyme N6-(lipoyl)lysine <=> [Dihydrolipoyllysine-residue (2-methylpropanoyl)transferase] S-(2-methylpropanoyl)dihydrolipoyllysine + Thiamin diphosphate (R07600, EC 1.2.4.4). Catalysed by 2-oxoisovalerate dehydrogenase E1 component: J8C06_09900.
(S)-3-Methyl-2-oxopentanoic acid + Thiamin diphosphate => 2-Methyl-1-hydroxybutyl-ThPP. (S)-3-Methyl-2-oxopentanoic acid + Thiamin diphosphate <=> 2-Methyl-1-hydroxybutyl-ThPP + CO2 (R07603, EC 1.2.4.4). Catalysed by 2-oxoisovalerate dehydrogenase E1 component: J8C06_09900.
Enzyme N6-(lipoyl)lysine + 2-Methyl-1-hydroxybutyl-ThPP => [Dihydrolipoyllysine-residue (2-methylpropanoyl)transferase] S-(2-methylbutanoyl)dihydrolipoyllysine + Thiamin diphosphate. 2-Methyl-1-hydroxybutyl-ThPP + Enzyme N6-(lipoyl)lysine <=> [Dihydrolipoyllysine-residue (2-methylpropanoyl)transferase] S-(2-methylbutanoyl)dihydrolipoyllysine + Thiamin diphosphate (R07604, EC 1.2.4.4). Catalysed by 2-oxoisovalerate dehydrogenase E1 component: J8C06_09900.
(S)-2-Methylbutanoyl-CoA => 2-Methylbut-2-enoyl-CoA. (S)-2-Methylbutanoyl-CoA + Acceptor <=> 2-Methylbut-2-enoyl-CoA + Reduced acceptor (R03172, EC 1.3.8.7). Catalysed by acyl-CoA dehydrogenase: J8C06_14240.
2-Methylbut-2-enoyl-CoA => (2S,3S)-3-Hydroxy-2-methylbutanoyl-CoA. (2S,3S)-3-Hydroxy-2-methylbutanoyl-CoA <=> 2-Methylbut-2-enoyl-CoA + H2O (R04204, EC 4.2.1.17). Catalysed by 3-hydroxyacyl-CoA dehydrogenase / enoyl-CoA hydratase / 3-hydroxybutyryl-CoA epimerase: J8C06_14640.
(2S,3S)-3-Hydroxy-2-methylbutanoyl-CoA <=> 2-Methylacetoacetyl-CoA. (2S,3S)-3-Hydroxy-2-methylbutanoyl-CoA + NAD+ <=> 2-Methylacetoacetyl-CoA + NADH + H+ (R04203, EC 1.1.1.35). Catalysed by 3-hydroxyacyl-CoA dehydrogenase / enoyl-CoA hydratase / 3-hydroxybutyryl-CoA epimerase: J8C06_14640.
2-Methylacetoacetyl-CoA => Propanoyl-CoA + Acetyl-CoA. Propanoyl-CoA + Acetyl-CoA <=> CoA + 2-Methylacetoacetyl-CoA (R00927, EC 2.3.1.16). Catalysed by acetyl-CoA acyltransferase: J8C06_03440.
Acetyl-CoA <=> Acetoacetyl-CoA. 2 Acetyl-CoA <=> CoA + Acetoacetyl-CoA (R00238, EC 2.3.1.16, 2.3.1.9). Catalysed by acetyl-CoA C-acetyltransferase: J8C06_08160, J8C06_14635; acetyl-CoA acyltransferase: J8C06_03440.
2-Methylpropanoyl-CoA => 2-Methylprop-2-enoyl-CoA. 2-Methylpropanoyl-CoA + Acceptor <=> 2-Methylprop-2-enoyl-CoA + Reduced acceptor (R02661, EC 1.3.8.7). Catalysed by acyl-CoA dehydrogenase: J8C06_14240.
2-Methylprop-2-enoyl-CoA => (S)-3-Hydroxyisobutyryl-CoA. 2-Methylprop-2-enoyl-CoA + H2O <=> (S)-3-Hydroxyisobutyryl-CoA (R04224, EC 4.2.1.17). Catalysed by 3-hydroxyacyl-CoA dehydrogenase / enoyl-CoA hydratase / 3-hydroxybutyryl-CoA epimerase: J8C06_14640.
(S)-Methylmalonate semialdehyde => Methylmalonate. (S)-Methylmalonate semialdehyde + NAD+ + H2O <=> Methylmalonate + NADH + H+ (R03869, EC 1.2.1.3). Catalysed by aldehyde dehydrogenase (NAD+): J8C06_12885.
3-Methylcrotonyl-CoA <=> 3-Hydroxyisovaleryl-CoA. 3-Hydroxyisovaleryl-CoA <=> 3-Methylcrotonyl-CoA + H2O (R04137, EC 4.2.1.17). Catalysed by 3-hydroxyacyl-CoA dehydrogenase / enoyl-CoA hydratase / 3-hydroxybutyryl-CoA epimerase: J8C06_14640.
L-Valine <=> 3-Methyl-2-oxobutanoic acid. L-Valine + 2-Oxoglutarate <=> 3-Methyl-2-oxobutanoic acid + L-Glutamate (R01214, EC 2.6.1.42). Catalysed by branched-chain amino acid aminotransferase: J8C06_02435, J8C06_09740.
L-Isoleucine <=> (S)-3-Methyl-2-oxopentanoic acid. L-Isoleucine + 2-Oxoglutarate <=> (S)-3-Methyl-2-oxopentanoic acid + L-Glutamate (R02199, EC 2.6.1.42). Catalysed by branched-chain amino acid aminotransferase: J8C06_02435, J8C06_09740.

## Compounds on the reference map, across all species
Acetyl-CoA; Thiamin diphosphate; Succinyl-CoA; Propanoyl-CoA; L-Leucine; 3-Methyl-2-oxobutanoic acid; Acetoacetate; L-Valine; 4-Methyl-2-oxopentanoate; Acetoacetyl-CoA; 2-Methyl-3-oxopropanoate; (S)-3-Hydroxy-3-methylglutaryl-CoA; L-Isoleucine; 2-Methylpropanoyl-CoA; (S)-3-Methyl-2-oxopentanoic acid; (S)-Methylmalonyl-CoA; (R)-3-Amino-2-methylpropanoate; (R)-Methylmalonyl-CoA; Methylmalonate; 3-Methylbutanoyl-CoA; 3-Methylcrotonyl-CoA; 3-Methylglutaconyl-CoA; L-3-Aminoisobutanoate; 2-Methylacetoacetyl-CoA; 2-Methylbut-2-enoyl-CoA; 2-Methylprop-2-enoyl-CoA; (2S,3S)-3-Hydroxy-2-methylbutanoyl-CoA; Branched chain fatty acid; 3-Hydroxyisovaleryl-CoA; (S)-3-Hydroxyisobutyryl-CoA; (S)-3-Hydroxyisobutyrate; (S)-Methylmalonate semialdehyde; Enzyme N6-(lipoyl)lysine; Enzyme N6-(dihydrolipoyl)lysine; 3-Methyl-1-hydroxybutyl-ThPP; [Dihydrolipoyllysine-residue (2-methylpropanoyl)transferase] S-(3-methylbutanoyl)dihydrolipoyllysine; 2-Methyl-1-hydroxypropyl-ThPP; [Dihydrolipoyllysine-residue (2-methylpropanoyl)transferase] S-(2-methylpropanoyl)dihydrolipoyllysine; 2-Methyl-1-hydroxybutyl-ThPP; [Dihydrolipoyllysine-residue (2-methylpropanoyl)transferase] S-(2-methylbutanoyl)dihydrolipoyllysine; (S)-2-Methylbutanoyl-CoA; 3-Hydroxyisovalerate

## Related pathways
Citrate cycle (TCA cycle); Pyrimidine metabolism; Valine, leucine and isoleucine biosynthesis; Propanoate metabolism; Terpenoid backbone biosynthesis
